One subsystem of AGORA2 Bifidobacterium longum subsp longum NCIMB8809, a genome-scale metabolic model of Bifidobacterium longum subsp longum NCIMB8809, version 2.01: 8 reactions and 6 genes.

reaction | equation | compartment | EC | gene rule | PMID
Erythrose 4-phosphate dehydrogenase | D-Erythrose 4-phosphate + H2O + NAD+ <=> 4-Phospho-D-erythronate + 2 H+ + NADH | cytosol | 1.2.1.72 | Bifidobacterium_longum_subsp_longum_NCIMB8809__.RAST.CDS.1183 | -
Pyridoxine biosynthesis glutamine amidotransferase | Glyceraldehyde 3-phosphate + L-glutamine + D-ribulose 5-phosphate(2-) => L-glutamate + 3 H2O + H+ + phosphate + Pyridoxal 5-phosphate | cytosol | 2.4.2.- | Bifidobacterium_longum_subsp_longum_NCIMB8809__.RAST.CDS.472 or Bifidobacterium_longum_subsp_longum_NCIMB8809__.RAST.CDS.471 | -
O-Phospho-4-hydroxy-L-threonine:2-oxoglutarate aminotransferase | L-glutamate + 2-Oxo-3-hydroxy-4-phosphobutanoate <=> 2-Oxoglutarate + O-Phospho-4-hydroxy-L-threonine | cytosol | 2.6.1.52 | Bifidobacterium_longum_subsp_longum_NCIMB8809__.RAST.CDS.1599 | -
4-Hydroxy-L-threonine synthase | H2O + O-Phospho-4-hydroxy-L-threonine => 4-Hydroxy-L-threonine + phosphate | cytosol | 4.2.3.1 | Bifidobacterium_longum_subsp_longum_NCIMB8809__.RAST.CDS.592 | -
Pyridoxal 5-Phosphate Phosphatase | H2O + Pyridoxal 5-phosphate => phosphate + Pyridoxal | cytosol | 3.1.3.74 | - | -
Pyridoxal Kinase | ATP + Pyridoxal => ADP + H+ + Pyridoxal 5-phosphate | cytosol | 2.7.1.35 | Bifidobacterium_longum_subsp_longum_NCIMB8809__.RAST.CDS.713 | -
Pyridoxamine Kinase | ATP + Pyridoxamine => ADP + H+ + Pyridoxamine 5-phosphate | cytosol | 2.7.1.35 | Bifidobacterium_longum_subsp_longum_NCIMB8809__.RAST.CDS.713 | -
Pyridoxine Kinase | ATP + Pyridoxine => ADP + H+ + Pyridoxine 5-phosphate | cytosol | 2.7.1.35 | Bifidobacterium_longum_subsp_longum_NCIMB8809__.RAST.CDS.713 | -

Subsystem: Vitamin B6 metabolism